Protein neddylation in Juglans regia

Class: Protein modification. Proteins placed by automatic annotation (unreviewed entries).

Other members. Genes: LOC109010475 (A0A2I4GSJ8), LOC109020497 (A0A2I4HQS7)
